AGORA2 Dermacoccus sp Ellin185: Beta-alanine metabolism
Organism: Dermacoccus sp Ellin185
4 reactions and 3 genes.

- 4-Aminobutanal + H2O + NAD+ -> 4-Aminobutanoate + 2 H+ + NADH in the cytosol. Aminobutyraldehyde Dehydrogenase (EC 1.2.1.-, 1.2.1.19, 1.2.1.3), encoded by HMPREF0321_RS13195 or HMPREF0321_RS05570.
- 4-Aminobutanal + H2O + NADP+ <-> 4-Aminobutanoate + 2 H+ + NADPH in the cytosol. 4-Aminobutyraldehyde:nad[c]+ oxidoreductase (EC 1.2.1.3), encoded by HMPREF0321_RS13195 or HMPREF0321_RS05570.
- L-aspartate + H+ -> beta-alanine + CO2 in the cytosol. Aspartate 1-Decarboxylase (EC 4.1.1.11, 4.1.1.15), encoded by HMPREF0321_RS14090.
- beta-Aminopropion aldehyde + H2O + NAD+ -> beta-alanine + 2 H+ + NADH in the cytosol. Beta-Aminopropion Aldehyde:NAD+ Oxidoreductase, encoded by HMPREF0321_RS05570 or HMPREF0321_RS13195.

Genes: HMPREF0321_RS13195, HMPREF0321_RS05570, HMPREF0321_RS14090